Organism: Calotropis gigantea
Source: CgiganteaCyc enzyme list, placed on PMN pathways by enzyme name (computationally predicted pathway/genome database)

Reactions in order:
1. 5-hydroxy-CTP + H2O => 5-hydroxy-CMP + diphosphate + H+ (EC 3.6.1)
   no enzyme is linked to this step in the database
2. dUTP + H2O => H+ + dUMP + diphosphate (EC 3.6.1.23, 3.6.1.9)
   no enzyme is linked to this step in the database
3. dCTP + H2O => H+ + dCMP + diphosphate (EC 3.6.1.9, 3.6.1.12, 3.6.1.65)
   enzyme: dCTP pyrophosphohydrolase, encoded by CAL_G009532, CAL_G009658, CAL_G014124, CAL_G013489

Genes (4): CAL_G009532, CAL_G009658, CAL_G014124, CAL_G013489

Pathway name: pyrimidine deoxyribonucleotides dephosphorylation

Identifier: PWY-7206
Pathway class: Metabolic Clusters; Pyrimidine Deoxyribonucleoside Degradation
Evidence in the reference record: experimental
